Pathway: Styrene degradation - Flaviflexus salsibiostraticola
KEGG pathway fsl00643
Organism: Flaviflexus salsibiostraticola (Prokaryotes > Bacteria > Actinomycetota > Flaviflexus)
Genes are placed on KEGG's reference pathway by orthology. The organism may not use every step.
Class: Metabolism > Xenobiotics biodegradation and metabolism

## Reactions
Acrylamide => Acrylic acid. Acrylic acid + Ammonia <=> Acrylamide + H2O (R05551, EC 3.5.1.4). Catalysed by amidase: EJO69_07360.
3-Vinylcatechol => 2-Hydroxy-6-oxoocta-2,4,7-trienoate. 3-Vinylcatechol + Oxygen <=> 2-Hydroxy-6-oxoocta-2,4,7-trienoate (R05404, EC 1.13.11.2). Catalysed by catechol 2,3-dioxygenase: EJO69_10255.
2-Phenylacetamide => Phenylacetic acid. 2-Phenylacetamide + H2O <=> Phenylacetic acid + Ammonia (R02540, EC 3.5.1.4). Catalysed by amidase: EJO69_07360.

## Compounds on the reference map, across all species
Fumarate; Acetoacetate; (S)-Lactate; Acrylic acid; Homogentisate; 2-Hydroxy-2,4-pentadienoate; Phenylacetaldehyde; Lactoyl-CoA; Propenoyl-CoA; 4-Maleylacetoacetate; 4-Fumarylacetoacetate; Acrylamide; Acrylonitrile; 2-Phenylacetamide; 3-Hydroxyphenylacetate; 2-Hydroxyphenylacetate; Styrene; Styrene-cis-2,3-dihydrodiol; 3-Vinylcatechol; Phenylacetic acid; 2-Hydroxy-6-oxoocta-2,4,7-trienoate; Phenylacetonitrile; (Z)-Phenylacetaldehyde oxime; (S)-2-Phenyloxirane

## Related pathways
Citrate cycle (TCA cycle); Phenylalanine metabolism; Benzoate degradation; Pyruvate metabolism; Propanoate metabolism
